One subsystem of AGORA2 Bacteroides acidifaciens ERR2221208, a genome-scale metabolic model of Bacteroides acidifaciens ERR2221208, version 2.01: 15 reactions and 16 genes.

1. aspartate kinase, irreversible
   L-aspartate + ATP => 4-Phospho-L-aspartate + ADP  (cytosol)
   Genes: ERR2221208.contigs.RAST.CDS.1825 or ERR2221208.contigs.RAST.CDS.426

2. aspartate-semialdehyde dehydrogenase, EC 1.2.1.11
   L-Aspartate 4-semialdehyde + NADP+ + phosphate <=> 4-Phospho-L-aspartate + H+ + NADPH  (cytosol)
   Genes: ERR2221208.contigs.RAST.CDS.4037

3. Choline sulfate sulfohydrolase, EC 3.1.6.6
   Choline sulfate + H2O => Choline + H+ + sulfate  (cytosol)
   Genes: ERR2221208.contigs.RAST.CDS.4214

4. homoserine dehydrogenase (NADH), EC 1.1.1.3
   L-homoserine + NAD+ <=> L-Aspartate 4-semialdehyde + H+ + NADH  (cytosol)
   Genes: ERR2221208.contigs.RAST.CDS.1825

5. homoserine dehydrogenase (NADPH), EC 1.1.1.3
   L-homoserine + NADP+ <=> L-Aspartate 4-semialdehyde + H+ + NADPH  (cytosol)
   Genes: ERR2221208.contigs.RAST.CDS.1825

6. 3-Phospho-D-glycerateNAD+ 2-oxidoreductase, EC 1.1.1.95
   3-Phospho-D-glycerate + NAD+ <=> 3-phosphonatooxypyruvate(3-) + H+ + NADH  (cytosol)
   Genes: ERR2221208.contigs.RAST.CDS.1662 or ERR2221208.contigs.RAST.CDS.1696

7. Phosphoserine Transaminase, EC 2.6.1.52
   3-phosphonatooxypyruvate(3-) + L-glutamate => 2-Oxoglutarate + O-Phospho-L-serine  (cytosol)
   Genes: ERR2221208.contigs.RAST.CDS.1663

8. Phosphoserine Phosphatase (L-Serine), EC 3.1.3.3
   H2O + O-Phospho-L-serine => phosphate + L-serine  (cytosol)
   Genes: ERR2221208.contigs.RAST.CDS.858

9. Glycine Hydroxymethyltransferase, Reversible, EC 2.1.2.1
   L-serine + 5,6,7,8-Tetrahydrofolate <=> Glycine + H2O + 5,10-Methylenetetrahydrofolate  (cytosol)
   Genes: ERR2221208.contigs.RAST.CDS.1242

10. glycine-cleavage complex, EC 1.4.4.2
   Glycine + H+ + Lipoylprotein => S-Aminomethyldihydrolipoylprotein + CO2  (cytosol)
   Genes: ERR2221208.contigs.RAST.CDS.371

11. glycine cleavage complex, EC 2.1.2.10
   S-Aminomethyldihydrolipoylprotein + 5,6,7,8-Tetrahydrofolate => Dihydrolipolprotein + 5,10-Methylenetetrahydrofolate + Ammonium  (cytosol)
   Genes: ERR2221208.contigs.RAST.CDS.2191 and ERR2221208.contigs.RAST.CDS.3186

12. glycine-cleavage complex, EC 1.8.1.4
   Dihydrolipolprotein + NAD+ => H+ + Lipoylprotein + NADH  (cytosol)
   Genes: ERR2221208.contigs.RAST.CDS.3725 or (ERR2221208.contigs.RAST.CDS.371 and ERR2221208.contigs.RAST.CDS.3186) or (unknown gene and ERR2221208.contigs.RAST.CDS.3186 and unknown gene)

13. glycine C-acetyltransferase, EC 2.3.1.29
   Acetyl-CoA + Glycine <=> L-2-amino-3-oxobutanoic acid + CoA  (cytosol)
   Genes: ERR2221208.contigs.RAST.CDS.422

14. Threonine Synthase, EC 4.2.3.1
   H2O + O-phosphonato-L-homoserine(2-) => phosphate + L-threonine  (cytosol)
   Genes: ERR2221208.contigs.RAST.CDS.1823

15. L-threonine dehydrogenase, EC 1.1.1.103
   NAD+ + L-threonine => L-2-amino-3-oxobutanoic acid + H+ + NADH  (cytosol)
   Genes: ERR2221208.contigs.RAST.CDS.421

Subsystem: Glycine, serine, alanine, and threonine metabolism